Pathway: RNA degradation - Pirellula sp. SH-Sr6A
KEGG pathway pir03018
Organism: Pirellula sp. SH-Sr6A (Prokaryotes > Bacteria > Planctomycetota > Pirellula)
The steps and any description are KEGG's general ones. This genome's genes are matched to them by orthology.
Class: Genetic Information Processing > Folding, sorting and degradation

Genes
- rne (VN12_10745): Ribonuclease E [K08300; EC 3.1.26.12]
- eno (VN12_00505): Enolase [K01689; EC 4.2.1.11]
- pnp (VN12_23210): Polyribonucleotide nucleotidyltransferase [K00962; EC 2.7.7.8]
- rhlE_2 (VN12_05045): ATP-dependent RNA helicase RhlE [K11927; EC 5.6.2.7]
- rnr (VN12_08805): Ribonuclease R [K12573; EC 3.1.13.1]
- cshA (VN12_19950): DEAD-box ATP-dependent RNA helicase CshA [K05592; EC 5.6.2.7]
- deaD (VN12_25485): ATP-dependent RNA helicase DeaD [K05592; EC 5.6.2.7]
- recQ_1 (VN12_00320): ATP-dependent DNA helicase RecQ [K03654; EC 5.6.2.4]
- recQ_2 (VN12_05055): ATP-dependent DNA helicase RecQ [K03654; EC 5.6.2.4]
- recQ_3 (VN12_16400): ATP-dependent DNA helicase RecQ [K03654; EC 5.6.2.4]
- VN12_07670: hypothetical protein [K03628]
- VN12_10795: hypothetical protein [K03628]
- rny (VN12_17535): Ribonuclease Y [K18682; EC 3.1.-.-]
- dnaK_3 (VN12_21975): Chaperone protein DnaK [K04043]
- groL (VN12_18275): 60 kDa chaperonin [K04077; EC 5.6.1.7]
- groL5_1 (VN12_19110): 60 kDa chaperonin 5 [K04077; EC 5.6.1.7]
- groL5_2 (VN12_19120): 60 kDa chaperonin 5 [K04077; EC 5.6.1.7]
- ppk (VN12_10195): Polyphosphate kinase [K00937; EC 2.7.4.1]
- VN12_10090: Polyphosphate kinase 2 (PPK2) [K22468; EC 2.7.4.34]
- cca (VN12_13290): CCA-adding enzyme [K00974; EC 2.7.7.72, 3.1.3.-, 3.1.4.-]
